Menaquinone biosynthesis in Streptomyces lydicus

Class: Quinol/quinone metabolism. Proteins placed by automatic annotation (unreviewed entries).

Sub-pathway: menaquinol from 1,4-dihydroxy-2-naphthoate
Step 2 of 2: demethylmenaquinone methyltransferase (EC 2.1.1.163). Genes: menG (SL103_01815, A0A1D7VEH6)
  a 2-demethylmenaquinol + S-adenosyl-L-methionine = a menaquinol + S-adenosyl-L-homocysteine + H(+) [RHEA:42640]

Not placed at a step:
Member: futalosine hydrolase (EC 3.2.2.26). Genes: mqnB (SL103_32125, A0A1D7VYS0)
  futalosine + H2O = dehypoxanthine futalosine + hypoxanthine [RHEA:25904]
Member: aminodeoxyfutalosine synthase (EC 2.5.1.120). Genes: mqnE (SL103_01690, A0A1D7VW45)
  3-[(1-carboxyvinyl)-oxy]benzoate + S-adenosyl-L-methionine + H2O = 6-amino-6-deoxyfutalosine + hydrogencarbonate + L-methionine + H(+) [RHEA:33075]
Member: cyclic dehypoxanthinyl futalosine synthase (EC 1.21.98.1). Genes: mqnC (SL103_01805, A0A1D7VF04)
  dehypoxanthine futalosine + S-adenosyl-L-methionine = cyclic dehypoxanthinylfutalosinate + 5'-deoxyadenosine + L-methionine + H(+) [RHEA:33083]
Member: 5,8-dihydroxy-2-naphthoate synthase (EC 4.1.99.29). Genes: mqnD (SL103_32130, A0A1D7VU61)
  cyclic dehypoxanthinylfutalosinate = 1,4-dihydroxy-6-naphthoate + dihydroxyacetone [RHEA:33087]
Member: chorismate dehydratase (EC 4.2.1.151). Genes: mqnA (SL103_01790, A0A1D7VEF0)
  chorismate = 3-[(1-carboxyvinyl)-oxy]benzoate + H2O [RHEA:40051]
Other members. Genes: SL103_16720 (A0A1D7VMC7)
